A KEGG organism pathway
Organism: Argiope bruennichi (wasp spider) (Eukaryotes > Animals > other Arthropods > Chelicerates)
The steps and any description are KEGG's general ones. This genome's genes are matched to them by orthology.

## Genes
  Roc1a (129968423): RING-box protein 1A [K03868; EC 2.3.2.32]
  Cul4 (129957364): cullin-4A-like [K10609]
  pic (129984562): DNA damage-binding protein 1-like [K10610]
  129988071: DNA damage-binding protein 2-like [K10140]
  129971080: DNA repair protein complementing XP-C cells homolog [K10838]
  129958436: UV excision repair protein RAD23 homolog B-like isoform X1 [K10839]
  Rad23 (129976049): UV excision repair protein RAD23 homolog A-like isoform X1 [K10839]
  129957033: uncharacterized protein LOC129957033 [K10840]
  129959725: DNA excision repair protein ERCC-8-like [K10570]
  129959732: DNA excision repair protein ERCC-8-like [K10570]
  129960888: DNA excision repair protein ERCC-8-like [K10570]
  129960511: DNA excision repair protein ERCC-6-like isoform X1 [K10841]
  129984440: UV-stimulated scaffold protein A-like [K23720]
  RpII215 (129968778): DNA-directed RNA polymerase II subunit RPB1-like [K03006; EC 2.7.7.6]
  RpII140 (129989441): DNA-directed RNA polymerase II subunit RPB2 [K03010; EC 2.7.7.6]
  RpII33 (129968793): DNA-directed RNA polymerase II subunit RPB3-like [K03011]
  Polr2D (129956093): DNA-directed RNA polymerase II subunit RPB4-like [K03012]
  129975141: DNA-directed RNA polymerases I, II, and III subunit RPABC1-like isoform X1 [K03013]
  Rpb5 (129976432): DNA-directed RNA polymerases I, II, and III subunit RPABC1-like [K03013]
  129963275: DNA-directed RNA polymerases I, II, and III subunit RPABC2-like isoform X1 [K03014]
  129963575: DNA-directed RNA polymerases I, II, and III subunit RPABC2-like [K03014]
  129964055: DNA-directed RNA polymerases I, II, and III subunit RPABC2-like [K03014]
  Rpb7 (129966427): DNA-directed RNA polymerase II subunit RPB7 [K03015]
  Rpb8 (129957254): DNA-directed RNA polymerases I, II, and III subunit RPABC3-like [K03016]
  RpII15 (129971062): DNA-directed RNA polymerase II subunit RPB9-like [K03017]
  Rpb12 (129976535): DNA-directed RNA polymerases I, II, and III subunit RPABC4-like [K03009]
  Rpb11 (129965975): DNA-directed RNA polymerase II subunit RPB11-a [K03008]
  129972173: cyclin-dependent kinase 7-like isoform X1 [K02202; EC 2.7.11.22, 2.7.11.23]
  129975717: uncharacterized protein LOC129975717 isoform X1 [K02202; EC 2.7.11.22, 2.7.11.23]
  Mat1 (129959684): CDK-activating kinase assembly factor MAT1-like [K10842]
  CycH (129971604): cyclin-H-like isoform X1 [K06634]
  hay (129981104): general transcription and DNA repair factor IIH helicase subunit XPB-like [K10843; EC 5.6.2.4]
  Xpd (129971330): general transcription and DNA repair factor IIH helicase subunit XPD-like [K10844; EC 5.6.2.3]
  Tfb1 (129966854): general transcription factor IIH subunit 1-like [K03141]
  Ssl1 (129981215): general transcription factor IIH subunit 2-like [K03142]
  Tfb4 (129961675): general transcription factor IIH subunit 3-like [K03143]
  mrn (129972746): general transcription factor IIH subunit 4-like [K03144]
  Xpac (129989202): DNA repair protein complementing XP-A cells-like [K10847]
  129984264: replication protein A 70 kDa DNA-binding subunit-like [K07466]
  129972941: replication protein A 70 kDa DNA-binding subunit-like [K07466]
  129963264: replication protein A 32 kDa subunit-like [K10739]
  129963447: replication protein A 32 kDa subunit-A-like [K10739]
  129963895: replication protein A 14 kDa subunit-like [K10740]
  mei-9 (129957085): DNA repair endonuclease XPF-like [K10848; EC 3.1.-.-]
  Ercc1 (129984224): DNA excision repair protein ERCC-1-like [K10849]
  PolD1 (129975241): DNA polymerase delta catalytic subunit-like [K02327; EC 2.7.7.7]
  PolD2 (129962109): DNA polymerase delta subunit 2-like [K02328]
  129969003: DNA polymerase delta subunit 3-like [K03504]
  DNApol-epsilon255 (129989000): DNA polymerase epsilon catalytic subunit A-like [K02324; EC 2.7.7.7]
  DNApol-epsilon58 (129963514): DNA polymerase epsilon subunit 2-like [K02325; EC 2.7.7.7]
  129976002: DNA polymerase epsilon subunit 3-like [K02326; EC 2.7.7.7]
  129963856: DNA polymerase epsilon subunit 3-like isoform X1 [K02326; EC 2.7.7.7]
  129969190: DNA polymerase epsilon subunit 4-like [K03506; EC 2.7.7.7]
  PCNA (129963167): proliferating cell nuclear antigen-like [K04802]
  Gnf1 (129966149): replication factor C subunit 1-like [K10754]
  RfC4 (129984665): replication factor C subunit 2-like [K10755]
  129971656: replication factor C subunit 4-like [K10755]
  RfC38 (129966061): replication factor C subunit 3-like [K10756]
  RfC3 (129967103): replication factor C subunit 5-like [K10756]
  DNAlig1 (129966970): DNA ligase 1-like [K10747; EC 6.5.1.1, 6.5.1.6, 6.5.1.7]

This pathway is Nucleotide excision repair - Argiope bruennichi (wasp spider).
KEGG pathway abru03420
Class: Genetic Information Processing > Replication and repair
